# Mismatch repair - Streptococcus tangpeifui
KEGG pathway stag03430
Organism: Streptococcus tangpeifui (Prokaryotes > Bacteria > Bacilli > Streptococcus)
Derived from the reference map by orthology, which does not show that the pathway is active here.
Only part of this genome's gene assignments is listed here.
Class: Genetic Information Processing > Replication and repair

[Genes]
* ligA (ACFSN5_06235): DNA ligase (NAD+) [K01972; EC 6.5.1.2]
* dnaN (ACFSN5_00010): DNA polymerase III subunit beta [K02338; EC 2.7.7.7]
* ACFSN5_01475: 3'-5' exonuclease [K02342; EC 2.7.7.7]
* dnaX (ACFSN5_05960): DNA polymerase III subunit gamma/tau [K02343; EC 2.7.7.7]
* mutS (ACFSN5_10060): DNA mismatch repair protein MutS [K03555]
* mutL (ACFSN5_10050): DNA mismatch repair protein MutL [K03572]
* xseA (ACFSN5_07140): exodeoxyribonuclease VII large subunit [K03601; EC 3.1.11.6]
* pcrA (ACFSN5_06350): ATP-dependent DNA helicase UvrD/PcrA/SRS2 [K03657; EC 5.6.2.4]
* recJ (ACFSN5_06735): single-stranded-DNA-specific exonuclease [K07462; EC 3.1.-.-]
